Inorganic Ion Transport and Metabolism in Lysobacter concretionis Ko07 DSM 16239
Subsystem of EMBL GEMs Lysobacter concretionis Ko07 DSM 16239, a genome-scale metabolic model of Lysobacter concretionis Ko07 DSM 16239. It holds 32 reactions and 22 genes.
The model file names no subsystems; reactions are grouped by the subsystem or pathway that their identifiers have in BiGG, VMH, KEGG or MetaCyc, so a group may be only a fragment of its pathway.

1. Arsenate reductase (ASR), EC 1.20.4.1
   Arsenate + 2 Reduced glutathione -> Arsenite + Oxidized glutathione + H2O  (cytosol)
   Genes: WP_036193299.1

2. Calcium / sodium antiporter (1:1) (CAt6pp)
   Calcium [cytosol] + Sodium [periplasm] <-> Sodium [cytosol] + Calcium [periplasm]
   Genes: WP_036191745.1

3. Chloride transport out via proton antiport (2:1) (periplasm) (CLt3_2pp)
   H+ [cytosol] + 2 Chloride [periplasm] -> 2 Chloride [cytosol] + H+ [periplasm]

4. Cobalt (Co+2) ABC transporter (periplasm) (COBALT2abcpp)
   ATP [cytosol] + Co2+ [cytosol] + H2O [cytosol] -> ADP [cytosol] + H+ [cytosol] + Phosphate [cytosol] + Co2+ [periplasm]
   Genes: WP_036192613.1

5. Cobalt (Co+2) transport out via proton antiport (periplasm) (COBALT2t3pp)
   Co2+ [cytosol] + H+ [periplasm] -> H+ [cytosol] + Co2+ [periplasm]
   Genes: WP_052103371.1

6. Cuprous Oxidase (Cu+1) (CU1Opp), EC 1.16.3
   4 Cu+ + 4 H+ + O2 -> 4 Cu2+ + 2 H2O  (periplasm)
   Genes: WP_036193662.1 or WP_036195599.1

7. Copper transport in via permease (no H+) (CU2tpp)
   Cu2+ [periplasm] -> Cu2+ [cytosol]

8. Iron (II) transport via ABC system (periplasm) (FE2abcpp)
   ATP [cytosol] + H2O [cytosol] + Fe2+ [periplasm] -> ADP [cytosol] + Fe2+ [cytosol] + H+ [cytosol] + Phosphate [cytosol]
   Genes: WP_036192750.1 or WP_084105805.1

9. Fe-enterobactin transport via ABC system (periplasm) (FEENTERabcpp), EC 3.6.3.34
   ATP [cytosol] + H2O [cytosol] + Fe-enterobactin [periplasm] -> ADP [cytosol] + Fe-enterobactin [cytosol] + H+ [cytosol] + Phosphate [cytosol]

10. Fe-enterobactin reduction (Fe(III)-unloading) (FEENTERR2)
   2 Fe-enterobactin + Reduced FMN -> 2 Enterochelin + 2 Fe2+ + FMN + 2 H+  (cytosol)

11. Enterochelin Esterase (ENTERES), EC 3.1.1
   Enterochelin + 3 H2O -> 3 2,3-dihydroxybenzoylserine + 3 H+  (cytosol)

12. Enterochelin transport (secretion periplasm) (FEENTERtex)
   Enterochelin [periplasm] + H+ [periplasm] -> H+ [cytosol] + Enterochelin [extracellular space]
   Genes: WP_036192590.1 or WP_036195702.1

13. Ferroxidase (FEROpp), EC 1.16.3.1
   4 Fe2+ + 4 H+ + O2 -> 4 Fe3+ + 2 H2O  (periplasm)
   Genes: WP_036193662.1 or WP_036195599.1

14. Magnesium (Mg+2) ABC transporter (ubtake, periplasm) (MG2uabcpp), EC 3.6.3.2
   ATP [cytosol] + H2O [cytosol] + Magnesium [periplasm] -> ADP [cytosol] + H+ [cytosol] + Magnesium [cytosol] + Phosphate [cytosol]
   Genes: WP_036193034.1 or WP_084105219.1

15. Manganese (Mn+2) transport out via proton antiport (periplasm) (MN2t3pp)
   Mn2+ [cytosol] + H+ [periplasm] -> H+ [cytosol] + Mn2+ [periplasm]
   Genes: WP_052103371.1

16. Sodium transport out via proton antiport (cytoplasm to periplasm) (NAt3pp)
   Sodium [cytosol] + H+ [periplasm] -> H+ [cytosol] + Sodium [periplasm]
   Genes: WP_052103420.1

17. Ammonia reversible transport (periplasm) (NH4tpp)
   Ammonium [periplasm] <-> Ammonium [cytosol]
   Genes: none (spontaneous)

18. Nickle (Ni+2) transport out via proton antiport (periplasm) (NI2t3pp)
   Nickel [cytosol] + H+ [periplasm] -> H+ [cytosol] + Nickel [periplasm]
   Genes: WP_052103371.1

19. Nitrate transport in via nitrite antiport (periplasm) (NO3t7pp)
   Nitrite [cytosol] + Nitrate [periplasm] -> Nitrate [cytosol] + Nitrite [periplasm]
   Genes: WP_052103346.1

20. NO transport (diffusion) (NOtpp)
   Nitric oxide [periplasm] <-> Nitric oxide [cytosol]
   Genes: none (spontaneous)

21. O2 transport via diffusion (periplasm) (O2tpp)
   O2 [periplasm] <-> O2 [cytosol]
   Genes: none (spontaneous)

22. Phosphate reversible transport via symport (periplasm) (PIt2rpp)
   H+ [periplasm] + Phosphate [periplasm] <-> H+ [cytosol] + Phosphate [cytosol]
   Genes: WP_036195235.1

23. Phosphate transport via ABC system (uptake, periplasm) (PIuabcpp), EC 3.6.3.27
   ATP [cytosol] + H2O [cytosol] + Phosphate [periplasm] -> ADP [cytosol] + H+ [cytosol] + 2 Phosphate [cytosol]
   Genes: WP_036192590.1 and WP_036192591.1 and WP_052103354.1 and WP_052103356.1

24. Salmochelin S4 Fe III transport via ABC system periplasm (SALCHS4FEabcpp)
   ATP [cytosol] + H2O [cytosol] + Salmochelin-S4-Fe-III [periplasm] -> ADP [cytosol] + H+ [cytosol] + Phosphate [cytosol] + Salmochelin-S4-Fe-III [cytosol]

25. Salmochelin S4 Fe III reduction Fe III unloading (SALCHS4FER1)
   FADH2 + 2 Salmochelin-S4-Fe-III -> FAD + 2 Fe2+ + 2 H+ + 2 Salmochelin-S4  (cytosol)

26. Salmochelin S4 transport secretion periplasm (SALCHS4tex)
   H+ [periplasm] + Salmochelin-S4 [periplasm] -> H+ [cytosol] + Salmochelin-S4 [extracellular space]

27. Sulfate transport in via proton symport (periplasm to cytoplasm) (SO4t2pp)
   H+ [periplasm] + Sulfate [periplasm] -> H+ [cytosol] + Sulfate [cytosol]

28. Zinc (Zn+2) transport out via proton antiport (periplasm) (ZN2t3pp)
   Zinc [cytosol] + H+ [periplasm] -> H+ [cytosol] + Zinc [periplasm]
   Genes: WP_052103371.1

29. Cadmium (Cd+2) transport out via proton antiport (periplasm) (CD2t3pp)
   Cadmium [cytosol] + H+ [periplasm] -> H+ [cytosol] + Cadmium [periplasm]
   Genes: WP_052103371.1

30. Cadmium (+2) transport in via permease (no H+) (CD2tpp)
   Cadmium [periplasm] -> Cadmium [cytosol]

31. Potassium transport in via proton symport (periplasm) (Kt2pp)
   H+ [periplasm] + Potassium [periplasm] -> H+ [cytosol] + Potassium [cytosol]
   Genes: WP_036192089.1 or WP_036195751.1

32. Potassium transport out via proton antiport (periplasm) (Kt3pp)
   Potassium [cytosol] + H+ [periplasm] -> H+ [cytosol] + Potassium [periplasm]
   Genes: WP_036192074.1 or WP_052103218.1 or WP_052103420.1